Histidine metabolism - Aminobacter niigataensis
KEGG pathway anj00340
Organism: Aminobacter niigataensis (Prokaryotes > Bacteria > Alphaproteobacteria > Aminobacter)
Derived from the reference map by orthology, which does not show that the pathway is active here.
Class: Metabolism > Amino acid metabolism

## Histidine biosynthesis, PRPP => histidine (module M00026, complete in this genome)
1) 5-Phospho-alpha-D-ribose 1-diphosphate <=> 1-(5-Phospho-D-ribosyl)-ATP. 1-(5-Phospho-D-ribosyl)-ATP + Diphosphate <=> ATP + 5-Phospho-alpha-D-ribose 1-diphosphate (R01071, EC 2.4.2.17). Catalysed by ATP phosphoribosyltransferase: hisG (AMD1_4640); ATP phosphoribosyltransferase regulatory subunit: hisZ (AMD1_4641).
2) 1-(5-Phospho-D-ribosyl)-ATP => Phosphoribosyl-AMP. 1-(5-Phospho-D-ribosyl)-ATP + H2O <=> Phosphoribosyl-AMP + Diphosphate (R04035, EC 3.6.1.31). Catalysed by phosphoribosyl-ATP pyrophosphohydrolase: hisE (AMD1_0805).
3) Phosphoribosyl-AMP => 5-(5-Phospho-D-ribosylaminoformimino)-1-(5-phosphoribosyl)-imidazole-4-carboxamide. Phosphoribosyl-AMP + H2O <=> 5-(5-Phospho-D-ribosylaminoformimino)-1-(5-phosphoribosyl)-imidazole-4-carboxamide (R04037, EC 3.5.4.19). Catalysed by phosphoribosyl-AMP cyclohydrolase: hisI (AMD1_3637).
4) 5-(5-Phospho-D-ribosylaminoformimino)-1-(5-phosphoribosyl)-imidazole-4-carboxamide <=> N-(5'-Phospho-D-1'-ribulosylformimino)-5-amino-1-(5''-phospho-D-ribosyl)-4-imidazolecarboxamide (R04640, EC 5.3.1.16). Catalysed by phosphoribosylformimino-5-aminoimidazole carboxamide ribotide isomerase: hisA (AMD1_0807).
5) N-(5'-Phospho-D-1'-ribulosylformimino)-5-amino-1-(5''-phospho-D-ribosyl)-4-imidazolecarboxamide => D-erythro-1-(Imidazol-4-yl)glycerol 3-phosphate. N-(5'-Phospho-D-1'-ribulosylformimino)-5-amino-1-(5''-phospho-D-ribosyl)-4-imidazolecarboxamide + L-Glutamine <=> D-erythro-1-(Imidazol-4-yl)glycerol 3-phosphate + 1-(5'-Phosphoribosyl)-5-amino-4-imidazolecarboxamide + L-Glutamate (R04558, EC 4.3.2.10). Catalysed by imidazole glycerol-phosphate synthase subunit HisF: hisF (AMD1_0806); imidazole glycerol-phosphate synthase subunit HisH: hisH (AMD1_0808).
6) D-erythro-1-(Imidazol-4-yl)glycerol 3-phosphate => 3-(Imidazol-4-yl)-2-oxopropyl phosphate. D-erythro-1-(Imidazol-4-yl)glycerol 3-phosphate <=> 3-(Imidazol-4-yl)-2-oxopropyl phosphate + H2O (R03457, EC 4.2.1.19). Catalysed by imidazoleglycerol-phosphate dehydratase: hisB (AMD1_0810).
7) 3-(Imidazol-4-yl)-2-oxopropyl phosphate <=> L-Histidinol phosphate. L-Histidinol phosphate + 2-Oxoglutarate <=> 3-(Imidazol-4-yl)-2-oxopropyl phosphate + L-Glutamate (R03243, EC 2.6.1.9). Catalysed by histidinol-phosphate aminotransferase: hisC (AMD1_1713), hisC2 (AMD1_4344), hisC (AMD1_PA0309).
8) L-Histidinol phosphate => L-Histidinol. L-Histidinol phosphate + H2O <=> L-Histidinol + Orthophosphate (R03013, EC 3.1.3.15). Catalysed by histidinol-phosphatase: hisN (AMD1_2010).
9) L-Histidinol => L-Histidinal. L-Histidinol + NAD+ <=> L-Histidinal + NADH + H+ (R03012, EC 1.1.1.23). Catalysed by histidinol dehydrogenase: hisD (AMD1_4729).
10) L-Histidinal => L-Histidine. L-Histidinal + H2O + NAD+ <=> L-Histidine + NADH + H+ (R01163, EC 1.1.1.23). Catalysed by histidinol dehydrogenase: hisD.

## Histidine degradation, histidine => N-formiminoglutamate => glutamate (module M00045, complete in this genome)
1) L-Histidine => Urocanate. L-Histidine <=> Urocanate + Ammonia (R01168, EC 4.3.1.3). Catalysed by histidine ammonia-lyase: hutH (AMD1_4098).
2) Urocanate => 4-Imidazolone-5-propanoate. 4-Imidazolone-5-propanoate <=> Urocanate + H2O (R02914, EC 4.2.1.49). Catalysed by urocanate hydratase: hutU (AMD1_4096).
3) 4-Imidazolone-5-propanoate => N-Formimino-L-glutamate. 4-Imidazolone-5-propanoate + H2O <=> N-Formimino-L-glutamate (R02288, EC 3.5.2.7). Catalysed by imidazolonepropionase: hutI (AMD1_4099).
4) N-Formimino-L-glutamate => N-Formyl-L-glutamate. N-Formimino-L-glutamate + H2O <=> N-Formyl-L-glutamate + Ammonia (R02286, EC 3.5.3.13). Catalysed by formimidoylglutamate deiminase: AMD1_4100.
5) N-Formyl-L-glutamate => L-Glutamate. N-Formyl-L-glutamate + H2O <=> Formate + L-Glutamate (R00525, EC 3.5.1.68). Catalysed by N-formylglutamate deformylase: AMD1_4097, AMD1_PA0072.

## Further reactions
- L-Glutamate + L-Cysteine => gamma-L-Glutamyl-L-cysteine. ATP + L-Glutamate + L-Cysteine <=> ADP + Orthophosphate + gamma-L-Glutamyl-L-cysteine (R00894, EC 6.3.2.2). Catalysed by glutamate---cysteine ligase: AMD1_4663.
- Imidazole-4-acetaldehyde => Imidazole-4-acetate. Imidazole-4-acetaldehyde + NAD+ + H2O <=> Imidazole-4-acetate + NADH + H+ (R04065, EC 1.2.1.3). Catalysed by aldehyde dehydrogenase (NAD+): aldA (AMD1_0352), dhaS (AMD1_1146), ald (AMD1_1875), dhaS (AMD1_5069).
- N-Methylhistamine => Methylimidazole acetaldehyde. N-Methylhistamine + H2O + Oxygen <=> Methylimidazole acetaldehyde + Ammonia + Hydrogen peroxide (R04674, EC 1.4.3.4). Catalysed by monoamine oxidase: puo (AMD1_0862), AMD1_2957.

## Modules complete in this genome
- Histidine biosynthesis, PRPP => histidine (M00026)
- Histidine degradation, histidine => N-formiminoglutamate => glutamate (M00045)
